# Uracil Degradation III (SMP0472068, PW492943)

Organism: Subdoligranulum variabile DSM 15176
Category: Metabolite Pathway / Metabolic
Propagated by homology from SMP0002040

## Description
Uracil is a pyrimidine nucleobase found in RNA, and can be used as a source of nitrogen for E. coli. There are at least three pathways through which uracil is degraded. This one begins with uracil, which originates from purine degradation. The putative monooxygenase enzyme rutA catalyzes the breakdown of uracil into peroxyaminoacrylate, using FMNH2 as a cofactor. Peroxyaminoacrylate is then broken down into both carbamic acid and 3-aminoacrylate following the addition of a water molecule by the putative isochorismatase family protein rutB. Carbamic acid can then spontaneously, with the addition of a hydrogen ion, split into an ammonium ion and a molecule of carbon dioxide. 3-aminoacrylate, on the other hand, is catalyzed by the UPF0076 protein rutC to form 2-aminoacrylic acid. This compound enters into a reaction catalyzed by protein rutD, which adds a water molecule and hydrogen ion and forms malonic semialdehyde with ammonium being a byproduct. Finally, the putative NADH dehydrogenase/NAD(P)H nitroreductase rutE complex converts malonic semialdehyde into hydroxypropionic acid, which is then used to form other necessary chemicals. The ammonium ions produced will be the important source of nitrogen for the bacteria.

## Compounds and other labels in the diagram
2-Aminoacrylic acid; 3-Aminoacrylate; Ammonium; an unknown oxidized electron acceptor; an unknown reduced electron acceptor; Carbamic acid; Carbon dioxide; Flavin Mononucleotide; FMNH2; Hydrogen Ion; Hydroxypropionic acid; Malonic semialdehyde; NADP; NADPH; Oxygen; Peroxyaminoacrylate; Uracil; Water